Organism: Mus musculus (translated from human by orthology)
Evidence: text mining, prediction, high-throughput screens or automatic expansion of pathway diagrams; not curated as such by hand

Text-mined or predicted regulation:
1. Transcription factors without a cited paper, each regulates transcription of [this gene product]: Ctcf, E2f1, Foxa1, Gata2, Tfap2c [PAZAR, DoRothEA confidence D]; Gata3 [HOCOMOCO, PAZAR, DoRothEA confidence C]; Runx1 [HOCOMOCO, JASPAR, PAZAR, DoRothEA confidence C]

Target: Rnase10
Identifier: E9QPU5